# Phenylalanine, tyrosine and tryptophan biosynthesis - Xylocopilactobacillus apicola
KEGG pathway xap00400
Organism: Xylocopilactobacillus apicola (Prokaryotes > Bacteria > Bacilli > Xylocopilactobacillus)
The steps and any description are KEGG's general ones. This genome's genes are matched to them by orthology.
Class: Metabolism > Amino acid metabolism

Shikimate pathway, phosphoenolpyruvate + erythrose-4P => chorismate (module M00022, partly present):
1. Phosphoenolpyruvate + D-Erythrose 4-phosphate => 2-Dehydro-3-deoxy-D-arabino-heptonate 7-phosphate. Reaction R01826. No gene is listed for this step.
2. 2-Dehydro-3-deoxy-D-arabino-heptonate 7-phosphate => 3-Dehydroquinate. Reaction R03083. No gene is listed for this step.
3. 3-Dehydroquinate <=> 3-Dehydroshikimate. 3-Dehydroquinate <=> 3-Dehydroshikimate + H2O (R03084, EC 4.2.1.10). Catalysed by 3-dehydroquinate dehydratase I: aroD (XA3_16270).
4. 3-Dehydroshikimate <=> Shikimate. Reaction R02413. No gene is listed for this step.
5. Shikimate => Shikimate 3-phosphate. ATP + Shikimate <=> ADP + Shikimate 3-phosphate (R02412, EC 2.7.1.71). Catalysed by shikimate kinase: aroI (XA3_16300), XA3_19140, XA3_19830.
6. Shikimate 3-phosphate <=> 5-O-(1-Carboxyvinyl)-3-phosphoshikimate. Phosphoenolpyruvate + Shikimate 3-phosphate <=> Orthophosphate + 5-O-(1-Carboxyvinyl)-3-phosphoshikimate (R03460, EC 2.5.1.19). Catalysed by 3-phosphoshikimate 1-carboxyvinyltransferase: aroA (XA3_16330).
7. 5-O-(1-Carboxyvinyl)-3-phosphoshikimate => Chorismate. 5-O-(1-Carboxyvinyl)-3-phosphoshikimate <=> Chorismate + Orthophosphate (R01714, EC 4.2.3.5). Catalysed by chorismate synthase: aroC (XA3_16350).

Further reactions:
- Indoleglycerol phosphate <=> L-Tryptophan. L-Serine + Indoleglycerol phosphate <=> L-Tryptophan + D-Glyceraldehyde 3-phosphate + H2O (R02722, EC 4.2.1.20). Catalysed by tryptophan synthase alpha chain: trpA (XA3_21300).
- Prephenate <=> 3-(4-Hydroxyphenyl)pyruvate. Prephenate + NAD+ <=> 3-(4-Hydroxyphenyl)pyruvate + CO2 + NADH + H+ (R01728, EC 1.3.1.12). Catalysed by prephenate dehydrogenase: XA3_16310.
- Indoleglycerol phosphate <=> Indole. Indoleglycerol phosphate <=> Indole + D-Glyceraldehyde 3-phosphate (R02340, EC 4.2.1.20). Catalysed by tryptophan synthase alpha chain: trpA.
- Indole => L-Tryptophan. L-Serine + Indole <=> L-Tryptophan + H2O (R00674, EC 4.2.1.20). Catalysed by tryptophan synthase alpha chain: trpA.
